Organism: Halomonas eurihalina. Proteins placed by automatic annotation (unreviewed entries).

Other members. Genes: nirB (FZZ93_02020, A0A5D9DDV6)

Pathway: nitrate reduction (assimilation) (nitrogen metabolism) in Halomonas eurihalina.
